Protein biosynthesis > ribosome biogenesis > large ribosomal subunit (LSU) > LSU processome > pre-60S ribosomal subunit nuclear assembly > PES-BOP1-WDR12 (PeBoW) complex
Miscanthus sinensis, MapMan bin assignment (PLAZA 5.0)

Identifier: 17.1.2.2.1.10
Parent bin: Protein biosynthesis > ribosome biogenesis > large ribosomal subunit (LSU) > LSU processome > pre-60S ribosomal subunit nuclear assembly
Child terms with annotated genes: Protein biosynthesis > ribosome biogenesis > large ribosomal subunit (LSU) > LSU processome > pre-60S ribosomal subunit nuclear assembly > PES-BOP1-WDR12 (PeBoW) complex > component PES (2); Protein biosynthesis > ribosome biogenesis > large ribosomal subunit (LSU) > LSU processome > pre-60S ribosomal subunit nuclear assembly > PES-BOP1-WDR12 (PeBoW) complex > component BOP1 (4); Protein biosynthesis > ribosome biogenesis > large ribosomal subunit (LSU) > LSU processome > pre-60S ribosomal subunit nuclear assembly > PES-BOP1-WDR12 (PeBoW) complex > component WDR12 (2)

Protein biosynthesis > ribosome biogenesis > large ribosomal subunit (LSU) > LSU processome > pre-60S ribosomal subunit nuclear assembly > PES-BOP1-WDR12 (PeBoW) complex > component PES (2):
- Misin02G104000
- Misin01G116700

Protein biosynthesis > ribosome biogenesis > large ribosomal subunit (LSU) > LSU processome > pre-60S ribosomal subunit nuclear assembly > PES-BOP1-WDR12 (PeBoW) complex > component BOP1 (4):
Misin05G149700, Misin06G139100, Misin11G237000, Misin12G250400

Protein biosynthesis > ribosome biogenesis > large ribosomal subunit (LSU) > LSU processome > pre-60S ribosomal subunit nuclear assembly > PES-BOP1-WDR12 (PeBoW) complex > component WDR12 (2):
Misin04G347000, Misin03G300900
